MapMan bin: Chromatin organisation > post-translational histone modification > histone phosphorylation > protein kinase (AURORA)
Species: Sequoiadendron giganteum
Database: MapMan bin assignment (PLAZA 5.0)
Identifier: 12.3.5.1
Parent bin: Chromatin organisation > post-translational histone modification > histone phosphorylation

Genes assigned to this bin (4):
SEGI_18356, SEGI_37949, SEGI_15171, SEGI_38503
